Organism: Shigella boydii CDC 3083-94. Proteins placed by automatic annotation (unreviewed entries).

Sub-pathway: N(2)-acetyl-L-ornithine from L-glutamate
Step 1 of 4: amino-acid N-acetyltransferase (EC 2.3.1.1). Genes: argA (SbBS512_E3044, B2TYS3)
  L-glutamate + acetyl-CoA = N-acetyl-L-glutamate + CoA + H(+) [RHEA:24292]
Step 3 of 4: N-acetyl-gamma-glutamyl-phosphate reductase (EC 1.2.1.38). Genes: argC (SbBS512_E4444, B2TWF3)
  N-acetyl-L-glutamate 5-semialdehyde + phosphate + NADP(+) = N-acetyl-L-glutamyl 5-phosphate + NADPH + H(+) [RHEA:21588]
Step 4 of 4: acetylornithine transaminase (EC 2.6.1.11); succinyldiaminopimelate transaminase (EC 2.6.1.17). Genes: argD (SbBS512_E3735, B2U3G5)
  N(2)-acetyl-L-ornithine + 2-oxoglutarate = N-acetyl-L-glutamate 5-semialdehyde + L-glutamate [RHEA:18049]
  N-succinyl-(2S,6S)-2,6-diaminopimelate + 2-oxoglutarate = (S)-2-succinylamino-6-oxoheptanedioate + L-glutamate [RHEA:11960]

Sub-pathway: carbamoyl phosphate from bicarbonate
Step 1 of 1: carbamoyl-phosphate synthase (glutamine-hydrolyzing) (EC 6.3.5.5). Genes: carA (SbBS512_E0036, B2U251)
  hydrogencarbonate + L-glutamine + 2 ATP + H2O = carbamoyl phosphate + L-glutamate + 2 ADP + phosphate + 2 H(+) [RHEA:18633]
  L-glutamine + H2O = L-glutamate + NH4(+) [RHEA:15889]
Step 1 of 1: carbamoyl-phosphate synthase (glutamine-hydrolyzing) (EC 6.3.5.5); carbamoyl-phosphate synthase (ammonia) (EC 6.3.4.16). Genes: carB (SbBS512_E0037, B2U252)
  hydrogencarbonate + L-glutamine + 2 ATP + H2O = carbamoyl phosphate + L-glutamate + 2 ADP + phosphate + 2 H(+) [RHEA:18633]
  hydrogencarbonate + NH4(+) + 2 ATP = carbamoyl phosphate + 2 ADP + phosphate + 2 H(+) [RHEA:18029]

Pathway: L-arginine biosynthesis (amino-acid biosynthesis) in Shigella boydii CDC 3083-94.
